L-histidine biosynthesis in Sulfurimonas paralvinellae

Class: Amino-acid biosynthesis. Proteins placed by automatic annotation (unreviewed entries).

Sub-pathway: L-histidine from 5-phospho-alpha-D-ribose 1-diphosphate
Step 1 of 9: ATP phosphoribosyltransferase (EC 2.4.2.17). Genes: hisG (FM071_04020, A0A7M1B721)
  1-(5-phospho-beta-D-ribosyl)-ATP + diphosphate = 5-phospho-alpha-D-ribose 1-diphosphate + ATP [RHEA:18473]
Step 3 of 9: phosphoribosyl-AMP cyclohydrolase (EC 3.5.4.19); phosphoribosyl-ATP diphosphatase (EC 3.6.1.31). Genes: hisI (FM071_08840, A0A7M1BAJ5)
  1-(5-phospho-beta-D-ribosyl)-5'-AMP + H2O = 1-(5-phospho-beta-D-ribosyl)-5-[(5-phospho-beta-D-ribosylamino)methylideneamino]imidazole-4-carboxamide [RHEA:20049]
  1-(5-phospho-beta-D-ribosyl)-ATP + H2O = 1-(5-phospho-beta-D-ribosyl)-5'-AMP + diphosphate + H(+) [RHEA:22828]
Step 4 of 9: 1-(5-phosphoribosyl)-5-[(5-phosphoribosylamino)methylideneamino]imidazole-4-carboxamide isomerase (EC 5.3.1.16). Genes: hisA (FM071_08225, A0A7M1BBT8)
  1-(5-phospho-beta-D-ribosyl)-5-[(5-phospho-beta-D-ribosylamino)methylideneamino]imidazole-4-carboxamide = 5-[(5-phospho-1-deoxy-D-ribulos-1-ylimino)methylamino]-1-(5-phospho-beta-D-ribosyl)imidazole-4-carboxamide [RHEA:15469]
Step 5 of 9: imidazole glycerol-phosphate synthase (EC 4.3.2.10). Genes: hisF (FM071_10280, A0A7M1BAH1)
  5-[(5-phospho-1-deoxy-D-ribulos-1-ylimino)methylamino]-1-(5-phospho-beta-D-ribosyl)imidazole-4-carboxamide + L-glutamine = D-erythro-1-(imidazol-4-yl)glycerol 3-phosphate + 5-amino-1-(5-phospho-beta-D-ribosyl)imidazole-4-carboxamide + L-glutamate + H(+) [RHEA:24793]
Step 5 of 9: imidazole glycerol-phosphate synthase (EC 4.3.2.10); glutaminase (EC 3.5.1.2). Genes: hisH (FM071_08230, A0A7M1B977)
  5-[(5-phospho-1-deoxy-D-ribulos-1-ylimino)methylamino]-1-(5-phospho-beta-D-ribosyl)imidazole-4-carboxamide + L-glutamine = D-erythro-1-(imidazol-4-yl)glycerol 3-phosphate + 5-amino-1-(5-phospho-beta-D-ribosyl)imidazole-4-carboxamide + L-glutamate + H(+) [RHEA:24793]
  L-glutamine + H2O = L-glutamate + NH4(+) [RHEA:15889]
Step 6 of 9: imidazoleglycerol-phosphate dehydratase (EC 4.2.1.19). Genes: hisB (FM071_04935, A0A7M1B7I5)
  D-erythro-1-(imidazol-4-yl)glycerol 3-phosphate = 3-(imidazol-4-yl)-2-oxopropyl phosphate + H2O [RHEA:11040]
Step 7 of 9: histidinol-phosphate transaminase (EC 2.6.1.9). Genes: hisC (FM071_07870, A0A7M1B923)
  L-histidinol phosphate + 2-oxoglutarate = 3-(imidazol-4-yl)-2-oxopropyl phosphate + L-glutamate [RHEA:23744]
Step 8 of 9: histidinol-phosphatase (EC 3.1.3.15). Genes: FM071_08675 (A0A7M1B9F1)
  L-histidinol phosphate + H2O = L-histidinol + phosphate [RHEA:14465]
Step 9 of 9: histidinol dehydrogenase (EC 1.1.1.23). Genes: hisD (FM071_07740, A0A7M1B8Z9)
  L-histidinol + 2 NAD(+) + H2O = L-histidine + 2 NADH + 3 H(+) [RHEA:20641]
